Pathway: Cationic antimicrobial peptide (CAMP) resistance - Aeromonas rivipollensis
KEGG pathway arv01503
Organism: Aeromonas rivipollensis (Prokaryotes > Bacteria > other Gammaproteobacteria > Aeromonas)
Genes are placed on KEGG's reference pathway by orthology. The organism may not use every step.
Class: Human Diseases > Drug resistance: antimicrobial

## Interactions and regulation (reference wiring, genes placed by orthology)
- Key: -> activation, -| inhibition, => induced expression, =| repressed expression, --- binding, -+- dissociation, ..> indirect effect, -/- lost interaction, ... state change.
- C18G peptide -> C7N77_10985 [phoQ]
- C7N77_10985 [phoQ] -> C7N77_10990 [phoP]
- C7N77_15500 [sapA] --- C7N77_15505 [sapB]
- C7N77_03620 [cpxA] -> C7N77_03615 [cpxR]
- C7N77_03615 [cpxR] => C7N77_08160 [amiABC]; C7N77_09925 [ldtA_B_C_E]; C7N77_04880 [dsbA]; C7N77_09030 [PPIA]
- C7N77_15515 [sapD] --- C7N77_15505 [sapB]
- C7N77_15520 [sapF] --- C7N77_15510 [sapC]
- C7N77_04005 [acrA]/C7N77_10920 [acrA]/C7N77_09770 [acrA] --- C7N77_04010 [acrB]
- the complex of C7N77_04005 [acrA]/C7N77_10920 [acrA]/C7N77_09770 [acrA] + C7N77_04010 [acrB] --- C7N77_01905 [tolC]
- C7N77_09300 [lpxA] -> KDO2-lipid A

## Genes
- C7N77_10985: GHKL domain-containing protein [K07637; EC 2.7.13.3]
- C7N77_10990: DNA-binding response regulator [K07660]
- C7N77_18240: phosphoethanolamine transferase [K03760; EC 2.7.8.43]
- C7N77_15500: peptide ABC transporter substrate-binding protein SapA [K19226]
- C7N77_15505: peptide ABC transporter permease [K19227]
- C7N77_15510: antimicrobial peptide ABC transporter permease SapC [K19228]
- C7N77_15515: ABC transporter ATP-binding protein [K19229]
- C7N77_15520: peptide ABC transporter ATP-binding protein [K19230]
- C7N77_03620: histidine kinase [K07640; EC 2.7.13.3]
- C7N77_03615: DNA-binding response regulator [K07662]
- C7N77_08160: N-acetylmuramoyl-L-alanine amidase [K01448; EC 3.5.1.28]
- C7N77_09925: peptidoglycan-binding protein [K19236]
- C7N77_04880: thiol:disulfide interchange protein DsbA/DsbL [K03673; EC 1.8.4.15]
- C7N77_09030: peptidylprolyl isomerase [K03767; EC 5.2.1.8]
- C7N77_04005: efflux transporter periplasmic adaptor subunit [K03585]
- C7N77_10920: efflux transporter periplasmic adaptor subunit [K03585]
- C7N77_09770: efflux transporter periplasmic adaptor subunit [K03585]
- C7N77_04010: transporter [K18138]
- C7N77_01905: outer membrane channel protein TolC [K12340]
- C7N77_09300: acyl-[acyl-carrier-protein]--UDP-N-acetylglucosamine O-acyltransferase [K00677; EC 2.3.1.129]
